One subsystem of EMBL GEMs Mycobacterium brisbanense JCM15654, a genome-scale metabolic model of Mycobacterium brisbanense JCM15654: 4 reactions and 3 genes.
The model file names no subsystems; reactions are grouped by the subsystem or pathway that their identifiers have in BiGG, VMH, KEGG or MetaCyc, so a group may be only a fragment of its pathway.

1. Allantoin transport in via proton symport
   Allantoin [extracellular space] + H+ [extracellular space] <-> Allantoin [cytosol] + H+ [cytosol]
   Genes: WP_084388534.1

2. Deoxyguanosine kinase, EC 2.7.1.113, 2.7.1.145, 2.7.1.74
   ATP + Deoxyguanosine -> ADP + DGMP + H+  (cytosol)

3. Gnnuc, EC 3.2.2.8
   Guanosine + H2O -> Guanine + D-Ribose  (cytosol)
   Genes: WP_062832410.1

4. Nucleoside diphosphate kinase  ATPIDP, EC 2.7.4.6
   ATP + IDP -> ADP + ITP  (cytosol)
   Genes: WP_029367322.1

Subsystem: Purine metabolism